Pathway: Novobiocin biosynthesis - Mycobacterium lepraemurium
KEGG pathway mlp00401
Organism: Mycobacterium lepraemurium (Prokaryotes > Bacteria > Actinomycetota > Mycobacterium)
Derived from the reference map by orthology, which does not show that the pathway is active here.
Class: Metabolism > Biosynthesis of other secondary metabolites

## Reactions
- L-Tyrosine <=> 3-(4-Hydroxyphenyl)pyruvate. L-Tyrosine + 2-Oxoglutarate <=> 3-(4-Hydroxyphenyl)pyruvate + L-Glutamate (R00734, EC 2.6.1.9). Catalysed by histidinol-phosphate aminotransferase: MLM_1936, MLM_2552, MLM_4001.
- Prephenate => 3-(4-Hydroxyphenyl)pyruvate. Prephenate + NAD+ <=> 3-(4-Hydroxyphenyl)pyruvate + CO2 + NADH + H+ (R01728, EC 1.3.1.12). Catalysed by prephenate dehydrogenase: MLM_0553.
